# Protein processing in endoplasmic reticulum - Cimex lectularius (bed bug)
KEGG pathway clec04141
Organism: Cimex lectularius (bed bug) (Eukaryotes > Animals > Insects > other Insecta)
The steps and any description are KEGG's general ones. This genome's genes are matched to them by orthology.
Class: Genetic Information Processing > Folding, sorting and degradation

[Interactions and regulation (reference wiring, genes placed by orthology)]
Sec13/Sec31 binds Sec23/Sec24CD/Sec24AB and 106663976 [SAR1].
106667979 [PREB] activates 106663976 [SAR1].
Ero1L activates Pdi group (Pdi, CaBP1, wbl, prtp).
106674152 [BCAP31] binds the complex of l(1)G0320 group (l(1)G0320, SsRbeta, Tapdelta, 106667246 [SSR3]) + Sec61alpha group (Sec61alpha, 106672189 [SEC61B], 106666983 [SEC61B], 106661260 [SEC61G]).
Svip inhibits p47 group (p47, 106670077 [UBXN1_4], 106673380 [UBXN6], 106671102 [UBXN6], 106669763 [UBXN6]) and Npl4.
Svip binds 106660787 [VCP]/106670707 [VCP].
p47 group binds 106660787 [VCP]/106670707 [VCP].
Npl4 binds 106660787 [VCP]/106670707 [VCP] and Ufd1-like/106664362 [UFD1]/106667184 [UFD1].
eIF2alpha activates crc.
wfs1 inhibits Atf6.
Ire1 activates Xbp1.
106668141 [MAP2K7] activates bsk.

[Genes]
Sec61alpha (106672125): protein transport protein Sec61 subunit alpha [K10956]
106672189: protein transport protein Sec61 subunit beta-like [K09481]
106666983: protein transport protein Sec61 subunit beta-like [K09481]
106661260: protein transport protein Sec61 subunit gamma [K07342]
Trp1 (106667046): translocation protein SEC62 isoform X1 [K12275]
Sec63 (106667621): translocation protein SEC63 homolog [K09540]
106665665: dolichyl-diphosphooligosaccharide--protein glycosyltransferase subunit 1 [K12666]
OstDelta (106660789): dolichyl-diphosphooligosaccharide--protein glycosyltransferase subunit 2 [K12667]
Dad1 (106665335): dolichyl-diphosphooligosaccharide--protein glycosyltransferase subunit DAD1 [K12668]
Ost48 (106669303): dolichyl-diphosphooligosaccharide--protein glycosyltransferase 48 kDa subunit [K12670]
Stt3B (106669873): dolichyl-diphosphooligosaccharide--protein glycosyltransferase subunit STT3B [K07151; EC 2.4.99.18]
Stt3A (106664591): dolichyl-diphosphooligosaccharide--protein glycosyltransferase subunit STT3A [K07151; EC 2.4.99.18]
Ostgamma (106670943): tumor suppressor candidate 3 [K19478]
106665760: oligosaccharyltransferase complex subunit ostc-A [K26501]
kud (106664600): transmembrane protein 258 [K26502]
GCS1 (106670041): mannosyl-oligosaccharide glucosidase GCS1 [K01228; EC 3.2.1.106]
Sil1 (106668213): nucleotide exchange factor SIL1 isoform X1 [K14001]
Grp170 (106670186): hypoxia up-regulated protein 1 isoform X2 [K09486]
Hsc70-3 (106669548): heat shock 70 kDa protein cognate 3 [K09490; EC 5.6.1.10]
shv (106666782): dnaJ homolog shv [K09517]
106668498: uncharacterized protein F54F2.9-like [K09521]
P58IPK (106664906): dnaJ homolog subfamily C member 3 [K09523]
106665957: dnaJ homolog subfamily C member 10-like [K09530; EC 1.8.4.-]
Gp93 (106670773): endoplasmin [K09487]
GCS2alpha (106668741): neutral alpha-glucosidase AB [K05546; EC 3.2.1.207]
106663349: glucosidase 2 subunit beta-like isoform X1 [K08288]
106663341: calnexin-like [K08054]
106666639: protein disulfide-isomerase A3-like [K08056; EC 5.3.4.1]
106665299: probable protein disulfide-isomerase ER-60 [K08056; EC 5.3.4.1]
106663023: calreticulin [K08057]
106663826: mannosyl-oligosaccharide 1,2-alpha-mannosidase IA-like isoform X1 [K01230; EC 3.2.1.113]
alpha-Man-Ib (106662400): endoplasmic reticulum mannosyl-oligosaccharide 1,2-alpha-mannosidase isoform X1 [K23741; EC 3.2.1.209]
106662637: vesicular integral-membrane protein VIP36 [K10082]
ergic53 (106664469): protein ERGIC-53 [K10080]
106667979: prolactin regulatory element-binding protein [K14003]
106663976: GTP-binding protein SAR1 [K07953; EC 3.6.5.-]
Sec13 (106666102): protein SEC13 homolog [K14004]
Sec31 (106660768): protein transport protein Sec31A isoform X1 [K14005]
Sec23 (106667397): protein transport protein Sec23A [K14006]
Sec24CD (106669489): protein transport protein Sec24C [K14007]
Sec24AB (106667585): protein transport protein Sec24A [K14007]
Uggt (106669691): UDP-glucose:glycoprotein glucosyltransferase [K11718; EC 2.4.1.-]
106664716: ER degradation-enhancing alpha-mannosidase-like protein 1 [K10084]
106670433: ER degradation-enhancing alpha-mannosidase-like protein 2 [K10085]
Edem2 (106663494): ER degradation-enhancing alpha-mannosidase-like protein 3 [K10086]
Pdi (106663129): protein disulfide-isomerase [K09580; EC 5.3.4.1]
CaBP1 (106668438): protein disulfide-isomerase A6 homolog [K09584; EC 5.3.4.1]
wbl (106663699): endoplasmic reticulum resident protein 29 [K09586]
prtp (106660871): thioredoxin domain-containing protein 5 [K13984; EC 5.3.4.1]
Ero1L (106669172): ero1-like protein isoform X1 [K10950; EC 1.8.4.-]
106672651: endoplasmic reticulum lectin 1 [K14008]
l(1)G0320 (106672962): translocon-associated protein subunit alpha isoform X3 [K13249]
SsRbeta (106670519): translocon-associated protein subunit beta [K13250]
106667246: translocon-associated protein subunit gamma [K13251]
Tapdelta (106665419): translocon-associated protein subunit delta [K04571]
106674152: B-cell receptor-associated protein 31 [K14009]
TRAM (106665079): translocating chain-associated membrane protein 1 isoform X1 [K14010]
Der-1 (106672884): derlin-1 [K11519]
Der-2 (106663738): derlin-2 [K13989]
106670077: UBX domain-containing protein 1 isoform X1 [K24348]
106673380: UBX domain-containing protein 6-like [K14011]
106671102: UBX domain-containing protein 6-like [K14011]
106669763: UBX domain-containing protein 6-like [K14011]
p47 (106673785): NSFL1 cofactor p47 isoform X1 [K14012]
Svip (106665291): small VCP/p97-interacting protein [K14014]
106660787: transitional endoplasmic reticulum ATPase TER94-like [K13525]
106670707: transitional endoplasmic reticulum ATPase TER94-like [K13525]
Npl4 (106674126): nuclear protein localization protein 4 homolog isoform X1 [K14015]
Ufd1-like (106668025): ubiquitin recognition factor in ER-associated degradation protein 1 [K14016]
106664362: ubiquitin recognition factor in ER-associated degradation protein 1-like isoform X1 [K14016]
106667184: ubiquitin recognition factor in ER-associated degradation protein 1-like isoform X1 [K14016]
106670574: heat shock protein 68-like [K03283]
106670578: major heat shock 70 kDa protein Ab-like [K03283]
106671900: heat shock 70 kDa protein cognate 4-like [K03283]
106666200: heat shock protein 68-like [K03283]
106660779: heat shock 70 kDa protein cognate 2-like [K03283]
106661049: major heat shock 70 kDa protein Ba-like [K03283]
Hsc70-4 (106664202): heat shock 70 kDa protein cognate 4 isoform X1 [K03283]
Droj2 (106669449): dnaJ homolog subfamily A member 1 isoform X1 [K09502]
106664910: dnaJ homolog subfamily A member 1-like isoform X1 [K09502]
106666762: dnaJ homolog subfamily A member 2-like [K09503]
106665547: dnaJ homolog subfamily B member 12 [K09518]
Csp (106660797): dnaJ homolog subfamily C member 5 isoform X1 [K09525]
Hsp83 (106661104): heat shock protein 83 [K04079]
Hsc70Cb (106669099): heat shock 70 kDa protein 4 [K09485]
106665961: BAG family molecular chaperone regulator 2 [K09556]
106666841: uncharacterized protein LOC106666841 [K09556]
106666553: hsp70-binding protein 1 [K09562]
106672291: heat shock protein 26-like [K09542]
106673669: alpha-crystallin B chain-like [K09542]
106669050: alpha-crystallin A chain-like [K09542]
106669043: protein lethal(2)essential for life-like [K09542]
106669042: alpha-crystallin A chain-like [K09542]
106669068: alpha-crystallin A chain-like [K09542]
106669070: alpha-crystallin A chain-like [K09542]
106666287: alpha-crystallin B chain-like [K09542]
106667575: alpha-crystallin A chain-like [K09542]
106669344: uncharacterized protein LOC106669344 [K09542]
106667576: alpha-crystallin B chain-like [K13993]
Yod1 (106661555): ubiquitin thioesterase OTU1 [K13719; EC 3.1.2.-]
Plap (106664696): phospholipase A-2-activating protein [K14018]
Rad23 (106664442): UV excision repair protein RAD23 homolog B [K10839]
Ubqn (106672462): ubiquilin-1 [K04523]
Pngl (106670469): peptide-N(4)-(N-acetyl-beta- glucosaminyl)asparagine amidase isoform X1 [K01456; EC 3.5.1.52]
106671230: ataxin-3-like isoform X1 [K11863; EC 3.4.22.-]
Ube4B (106670735): ubiquitin conjugation factor E4 B isoform X1 [K10597; EC 2.3.2.27]
eIF2alpha (106663529): eukaryotic translation initiation factor 2 subunit 1 [K03237]
crc (106663140): cyclic AMP-dependent transcription factor ATF-4 isoform X1 [K04374]
Atf6 (106669590): cyclic AMP-dependent transcription factor ATF-6 alpha isoform X1 [K09054]
wfs1 (106662483): wolframin isoform X1 [K14020]
S1P (106666878): membrane-bound transcription factor site-1 protease [K08653; EC 3.4.21.112]
S2P (106661245): membrane-bound transcription factor site-2 protease [K07765; EC 3.4.24.85]
Xbp1 (106663737): X-box-binding protein 1 [K09027]
Ire1 (106663854): serine/threonine-protein kinase/endoribonuclease IRE1 [K08852; EC 2.7.11.1, 3.1.26.-]
106668141: dual specificity mitogen-activated protein kinase kinase 7-like [K04431; EC 2.7.12.2]
bsk (106665032): stress-activated protein kinase JNK isoform X1 [K04440; EC 2.7.11.24]
106663181: E3 ubiquitin-protein ligase MARCH6 isoform X1 [K10661; EC 2.3.2.27]
106674404: ubiquitin-conjugating enzyme E2 J1-like [K10578; EC 2.3.2.23]
106670893: ubiquitin-conjugating enzyme E2 J2 [K04554; EC 2.3.2.23]
Ube2g1 (106672258): ubiquitin-conjugating enzyme E2 G1 [K10575; EC 2.3.2.23]
Ubc7 (106665827): ubiquitin-conjugating enzyme E2 G2 [K04555; EC 2.3.2.23]
106672305: E3 ubiquitin-protein ligase synoviolin B-like [K10601; EC 2.3.2.27]
106669328: E3 ubiquitin-protein ligase synoviolin B-like [K10601; EC 2.3.2.27]
106661421: E3 ubiquitin-protein ligase RNF185-like [K10666; EC 2.3.2.27]
106663609: selenoprotein S-like [K14025]
106672420: protein sel-1 homolog 1-like [K14026]
STUB1 (106673137): E3 ubiquitin-protein ligase CHIP isoform X1 [K09561; EC 2.3.2.27]
eff (106664017): ubiquitin-conjugating enzyme E2-17 kDa [K06689; EC 2.3.2.23]
park (106665512): E3 ubiquitin-protein ligase parkin [K04556; EC 2.3.2.31]
106665959: E3 ubiquitin-protein ligase parkin-like [K04556; EC 2.3.2.31]
Roc1a (106666282): RING-box protein 1A [K03868; EC 2.3.2.32]
Cul1 (106664545): cullin-1 [K03347]
SkpA (106666260): S-phase kinase-associated protein 1 [K03094]
